Organism: Paracoccus tibetensis. Proteins placed by automatic annotation (unreviewed entries).

Sub-pathway: pyridoxine 5'-phosphate from D-erythrose 4-phosphate
Step 4 of 5: 4-hydroxythreonine-4-phosphate dehydrogenase (EC 1.1.1.262). Genes: pdxA (SAMN05660710_01789, A0A1G5GLI3)
  4-(phosphooxy)-L-threonine + NAD(+) = 3-amino-2-oxopropyl phosphate + CO2 + NADH [RHEA:32275]
Step 5 of 5: pyridoxine 5'-phosphate synthase (EC 2.6.99.2). Genes: pdxJ (SAMN05660710_03091, A0A1G5JBF4)
  3-amino-2-oxopropyl phosphate + 1-deoxy-D-xylulose 5-phosphate = pyridoxine 5'-phosphate + phosphate + 2 H2O + H(+) [RHEA:15265]

Pathway: pyridoxine 5'-phosphate biosynthesis (cofactor biosynthesis) in Paracoccus tibetensis.
